Tetrahydrofolate biosynthesis in Burkholderia plantarii

Class: Cofactor biosynthesis. Proteins placed by automatic annotation (unreviewed entries).

Sub-pathway: 7,8-dihydrofolate from 2-amino-4-hydroxy-6-hydroxymethyl-7,8-dihydropteridine diphosphate and 4-aminobenzoate
Step 1 of 2: dihydropteroate synthase (EC 2.5.1.15). Genes: BGL_1c12360 (A0A0B6RQU7)
  (7,8-dihydropterin-6-yl)methyl diphosphate + 4-aminobenzoate = 7,8-dihydropteroate + diphosphate [RHEA:19949]
Step 2 of 2: tetrahydrofolate synthase (EC 6.3.2.17); dihydrofolate synthase (EC 6.3.2.12). Genes: folC (BGL_2c17980, A0A0B6S647)
  (6S)-5,6,7,8-tetrahydrofolyl-(gamma-L-Glu)(n) + L-glutamate + ATP = (6S)-5,6,7,8-tetrahydrofolyl-(gamma-L-Glu)(n+1) + ADP + phosphate + H(+) [RHEA:10580]
  7,8-dihydropteroate + L-glutamate + ATP = 7,8-dihydrofolate + ADP + phosphate + H(+) [RHEA:23584]
  (6R)-5,10-methylenetetrahydrofolyl-(gamma-L-Glu)(n) + L-glutamate + ATP = (6R)-5,10-methylenetetrahydrofolyl-(gamma-L-Glu)(n+1) + ADP + phosphate + H(+) [RHEA:51912]
  10-formyltetrahydrofolyl-(gamma-L-Glu)(n) + L-glutamate + ATP = 10-formyltetrahydrofolyl-(gamma-L-Glu)(n+1) + ADP + phosphate + H(+) [RHEA:51904]

Sub-pathway: 5,6,7,8-tetrahydrofolate from 7,8-dihydrofolate
Step 1 of 1: dihydrofolate reductase (EC 1.5.1.3). Genes: folA (BGL_1c09510, A0A0B6RWQ7)
  (6S)-5,6,7,8-tetrahydrofolate + NADP(+) = 7,8-dihydrofolate + NADPH + H(+) [RHEA:15009]

Not placed at a step:
Other members. Genes: folK (BGL_1c06240, A0A0B6RVR8)
